Tyrosine metabolism in Kingella denitrificans ATCC 33394
Subsystem of AGORA2 Kingella denitrificans ATCC 33394, a genome-scale metabolic model of Kingella denitrificans ATCC 33394, version 2.01. It holds 3 reactions and 5 genes.
Reactions are grouped by the subsystem they have in other AGORA2 strains.

- Nicotinamide adenine dinucleotide + Prephenate -> 3-(4-hydroxyphenyl)pyruvate + Carbon dioxide + Nicotinamide adenine dinucleotide - reduced in the cytoplasm. prephenate dehydrogenase (EC 1.3.1.12), encoded by HMPREF9098_RS10145.
- 2-Oxoglutarate + L-tyrosine <-> 3-(4-hydroxyphenyl)pyruvate + L-glutamate in the cytoplasm. Tyrosine Transaminase (EC 2.6.1.1, 2.6.1.5, 2.6.1.57, 2.6.1.9), encoded by HMPREF9098_RS08340 or HMPREF9098_RS06300 or ((HMPREF9098_RS02755 or HMPREF9098_RS02425) and unknown gene).
- Nicotinamide adenine dinucleotide phosphate + Prephenate -> 3-(4-hydroxyphenyl)pyruvate + Carbon dioxide + Nicotinamide adenine dinucleotide phosphate - reduced in the cytoplasm. PrephenateNADP+ oxidoreductase(decarboxylating) (EC 1.3.1.13), encoded by HMPREF9098_RS10145.

Genes: HMPREF9098_RS10145, HMPREF9098_RS08340, HMPREF9098_RS06300, HMPREF9098_RS02755, HMPREF9098_RS02425